Enterobacter roggenkampii 18Y001733

Carbohydrate-active enzymes of this genome, by CAZy family (locus or protein name [GenBank protein]).
Taxonomy ID: 1812935
Lineage: cellular organisms; Bacteria; Pseudomonadati; Pseudomonadota; Gammaproteobacteria; Enterobacterales; Enterobacteriaceae; Enterobacter; Enterobacter cloacae complex
Glycoside Hydrolases (GH) in 65 proteins; GlycosylTransferases (GT) in 39 proteins; Carbohydrate Esterases (CE) in 6 proteins; Carbohydrate-Binding Modules (CBM) in 12 proteins

GH1
  SC133_17460 (BglA) [XCV71306.1]
  SC133_06410 [XCV73256.1]
  SC133_21665 [XCV72065.1]
  SC133_14205 (AscB) [XCV74214.1]
  SC133_16715 [XCV71169.1]
  SC133_15480 [XCV70943.1]
GH2
  SC133_10870 [XCV74100.1]
  SC133_04690 [XCV72939.1]
GH3
  SC133_07985 (NagZ) [XCV74167.1]
  SC133_08615 [XCV73676.1]
  SC133_14165 (BglX) [XCV70700.1]
GH4
  SC133_21500 [XCV72033.1]
  SC133_08425 [XCV73642.1]
  SC133_15735 [XCV70993.1]
GH5
  SC133_02445 [XCV72522.1]
GH8
  SC133_20225 (BcsZ) [XCV74270.1]
  SC133_20265 [XCV74272.1]
GH13
  SC133_13335 (AmyA) [XCV70548.1]
  SC133_10775 (TreY) [XCV74081.1]
  SC133_10215 [XCV73982.1]
  SC133_11665 [XCV70230.1]
  SC133_00545 [XCV72177.1]
  SC133_02200 (TreC) [XCV72477.1]
GH18
  SC133_08265 [XCV73610.1]
GH18+CBM5+CBM5
  SC133_06790 [XCV73332.1]
GH19+CBM73
  SC133_06800 [XCV73334.1]
GH20
  SC133_02225 [XCV72481.1]
GH23
  SC133_02985 (SltY) [XCV72622.1]
  SC133_12525 (EmtA) [XCV70397.1]
  SC133_17730 (MltC) [XCV74240.1]
  SC133_15870 (MltF) [XCV71020.1]
  SC133_06795 (IagB) [XCV73333.1]
GH23+CBM50+CBM50
  SC133_03945 (MltD) [XCV72798.1]
GH24
  SC133_20160 (fragment) [XCV71798.1]
GH31
  SC133_06435 [XCV73261.1]
  SC133_00160 (YicI) [XCV72102.1]
  SC133_21090 [XCV71958.1]
GH32
  SC133_14055 [XCV70679.1]
  SC133_10930 [XCV74111.1]
GH36
  SC133_20965 [XCV71933.1]
GH37
  SC133_12505 [XCV70393.1]
  SC133_20145 [XCV71795.1]
GH38
  SC133_05945 (MngB) [XCV73171.1]
  SC133_02180 [XCV72474.1]
GH43
  SC133_03475 [XCV72715.1]
GH43+CBM91
  SC133_02300 [XCV72494.1]
GH65
  SC133_11630 [XCV70223.1]
GH73
  SC133_00550 [XCV72178.1]
  SC133_07855 (FlgJ) [XCV73533.1]
GH77
  SC133_19815 (MalQ) [XCV71736.1]
GH102
  SC133_17115 (MltA) [XCV71248.1]
GH103
  SC133_16635 (MltB) [XCV71153.1]
GH104
  SC133_15070 [XCV70873.1]
  SC133_10965 [XCV74117.1]
GH186
  SC133_07700 (MdoG) [XCV73502.1]
  SC133_10280 [XCV73994.1]
GHnc
  SC133_21820 [XCV74346.1]
  SC133_21530 [XCV72039.1]
  SC133_07940 (YceG) [XCV73550.1]
GT2
  SC133_13910 (WcaA) [XCV70650.1]
  SC133_00295 [XCV72128.1]
  SC133_20035 (ArnC) [XCV74265.1]
  SC133_19960 [XCV71763.1]
  SC133_13805 [XCV70631.1]
  SC133_10840 [XCV74094.1]
  SC133_00345 [XCV72138.1]
  SC133_00275 [XCV72124.1]
  SC133_17830 (PgaC) [XCV71372.1]
  SC133_18525 (WcaA) [XCV74250.1]
  SC133_13890 (WcaE) [XCV70647.1]
  SC133_07705 (MdoH) [XCV73503.1]
  SC133_20235 (BcsA) [XCV71811.1]
GT4
  SC133_13865 (WcaI) [XCV70642.1]
  SC133_00310 [XCV72131.1]
  SC133_00305 [XCV72130.1]
  SC133_13835 (WcaL) [XCV70636.1]
GT5
  SC133_19855 (GlgA) [XCV74262.1]
GT9
  SC133_00315 (RfaQ) [XCV72132.1]
  SC133_00325 (RfaF) [XCV72134.1]
  SC133_00320 (RfaC) [XCV72133.1]
GT19
  SC133_03795 (LpxB) [XCV72776.1]
GT20
  SC133_13070 (OtsA) [XCV70501.1]
GT26
  SC133_20555 (WecG) [XCV71861.1]
GT28
  SC133_03375 (MurG) [XCV72695.1]
GT30
  SC133_00280 (WaaA) [XCV72125.1]
GT35
  SC133_19820 (MalP) [XCV71737.1]
  SC133_19850 (GlgP) [XCV71743.1]
GT51
  SC133_18860 (MtgA) [XCV71561.1]
  SC133_19725 (MrcA) [XCV71718.1]
  SC133_15720 (PbpC) [XCV70990.1]
  SC133_03640 (MrcB) [XCV72745.1]
GT56
  SC133_20565 [XCV71863.1]
GT83
  SC133_20020 (ArnT) [XCV71774.1]
GT112
  SC133_09615 [XCV73865.1]
GT119
  SC133_03370 (FtsW) [XCV72694.1]
  SC133_05600 (MrdB) [XCV73114.1]
GT120
  SC133_20560 (WzyE) [XCV71862.1]
GTnc
  SC133_13900 (WcaC) [XCV70648.1]
CE4
  SC133_07400 (PuuE) [XCV73447.1]
CE4+GH153
  SC133_17825 (PgaB) [XCV71371.1]
CE8
  SC133_06120 [XCV73198.1]
CE9
  SC133_05750 (NagA) [XCV73135.1]
CE11
  SC133_03405 (LpxC) [XCV72701.1]
CEnc
  SC133_08430 (ChbG) [XCV73643.1]
CBM34+GH13
  SC133_04380 (MalZ) [XCV72879.1]
CBM48+GH13
  SC133_19870 (GlgB) [XCV71746.1]
  SC133_10770 (GlgX) [XCV74080.1]
  SC133_19865 (GlgX) [XCV71745.1]
  SC133_10780 (TreZ) [XCV74082.1]
CBM50
  SC133_17395 (ActS) [XCV71294.1]
  SC133_12870 (MepM) [XCV70463.1]
  SC133_16870 (NlpD) [XCV71200.1]